A KEGG organism pathway
Organism: Squalius cephalus (European chub)
The steps and any description are KEGG's general ones. This genome's genes are matched to them by orthology.
Only part of this genome's gene assignments is listed here.

[Reaction sequence 1 (genes listed for only part of it)]
Step 1: Glycine + Lipoylprotein => [Protein]-S8-aminomethyldihydrolipoyllysine + CO2. Reaction R03425.
Step 2: [Protein]-S8-aminomethyldihydrolipoyllysine + Tetrahydrofolate <=> Dihydrolipoylprotein + 5,10-Methylenetetrahydrofolate + Ammonia (R04125, EC 2.1.2.10). Catalysed by glycine cleavage system T protein (aminomethyltransferase): amt (307173871).
Step 3: Dihydrolipoylprotein <=> Lipoylprotein. Dihydrolipoylprotein + NAD+ <=> Lipoylprotein + NADH + H+ (R03815, EC 1.8.1.4). Catalysed by dihydrolipoyl dehydrogenase: dld (307151955).
Step 4: From the substrate of step 2: Glycine + Tetrahydrofolate => Ammonia + 5,10-Methylenetetrahydrofolate. Glycine + Tetrahydrofolate + NAD+ <=> 5,10-Methylenetetrahydrofolate + Ammonia + CO2 + NADH + H+ (R01221, EC 1.4.1.27). Catalysed by dihydrolipoyl dehydrogenase: dld; glycine cleavage system T protein (aminomethyltransferase): amt.

[Further reactions]
- Pyruvate + Thiamin diphosphate => 2-(alpha-Hydroxyethyl)thiamine diphosphate. Pyruvate + Thiamin diphosphate <=> 2-(alpha-Hydroxyethyl)thiamine diphosphate + CO2 (R00014, EC 1.2.4.1). Catalysed by pyruvate dehydrogenase E1 component subunit beta: pdhb (307170146).
- 2-(alpha-Hydroxyethyl)thiamine diphosphate + Enzyme N6-(lipoyl)lysine <=> [Dihydrolipoyllysine-residue acetyltransferase] S-acetyldihydrolipoyllysine + Thiamin diphosphate (R03270, EC 1.2.4.1). Catalysed by pyruvate dehydrogenase E1 component subunit beta: pdhb.
- Enzyme N6-(dihydrolipoyl)lysine <=> Enzyme N6-(lipoyl)lysine. Enzyme N6-(dihydrolipoyl)lysine + NAD+ <=> Enzyme N6-(lipoyl)lysine + NADH + H+ (R07618, EC 1.8.1.4). Catalysed by dihydrolipoyl dehydrogenase: dld.
- Links Enzyme N6-(dihydrolipoyl)lysine + 2-Methylpropanoyl-CoA and [Dihydrolipoyllysine-residue (2-methylpropanoyl)transferase] S-(2-methylpropanoyl)dihydrolipoyllysine. 2-Methylpropanoyl-CoA + Enzyme N6-(dihydrolipoyl)lysine <=> CoA + [Dihydrolipoyllysine-residue (2-methylpropanoyl)transferase] S-(2-methylpropanoyl)dihydrolipoyllysine (R02662, EC 2.3.1.168). Catalysed by 2-oxoisovalerate dehydrogenase E2 component (dihydrolipoyl transacylase): dbt (307170214).
- Links Enzyme N6-(dihydrolipoyl)lysine + (S)-2-Methylbutanoyl-CoA and [Dihydrolipoyllysine-residue (2-methylpropanoyl)transferase] S-(2-methylbutanoyl)dihydrolipoyllysine. (S)-2-Methylbutanoyl-CoA + Enzyme N6-(dihydrolipoyl)lysine <=> CoA + [Dihydrolipoyllysine-residue (2-methylpropanoyl)transferase] S-(2-methylbutanoyl)dihydrolipoyllysine (R03174, EC 2.3.1.168). Catalysed by 2-oxoisovalerate dehydrogenase E2 component (dihydrolipoyl transacylase): dbt.
- Links Enzyme N6-(dihydrolipoyl)lysine + 3-Methylbutanoyl-CoA and [Dihydrolipoyllysine-residue (2-methylpropanoyl)transferase] S-(3-methylbutanoyl)dihydrolipoyllysine. 3-Methylbutanoyl-CoA + Enzyme N6-(dihydrolipoyl)lysine <=> CoA + [Dihydrolipoyllysine-residue (2-methylpropanoyl)transferase] S-(3-methylbutanoyl)dihydrolipoyllysine (R04097, EC 2.3.1.168). Catalysed by 2-oxoisovalerate dehydrogenase E2 component (dihydrolipoyl transacylase): dbt.
- 2-Oxoglutarate + Thiamin diphosphate => 3-Carboxy-1-hydroxypropyl-ThPP. 2-Oxoglutarate + Thiamin diphosphate <=> 3-Carboxy-1-hydroxypropyl-ThPP + CO2 (R00621, EC 1.2.4.2). Catalysed by 2-oxoglutarate dehydrogenase E1 component: ogdhl (307148823), ogdhb (307152528), ogdha (307173673).
- 3-Carboxy-1-hydroxypropyl-ThPP + Enzyme N6-(lipoyl)lysine <=> [Dihydrolipoyllysine-residue succinyltransferase] S-succinyldihydrolipoyllysine + Thiamin diphosphate (R03316, EC 1.2.4.2). Catalysed by 2-oxoglutarate dehydrogenase E1 component: ogdhl, ogdhb, ogdha.
- Links Thiamin diphosphate + 3-Methyl-2-oxobutanoic acid and 2-Methyl-1-hydroxypropyl-ThPP. 3-Methyl-2-oxobutanoic acid + Thiamin diphosphate <=> 2-Methyl-1-hydroxypropyl-ThPP + CO2 (R07599, EC 1.2.4.4). Catalysed by 2-oxoisovalerate dehydrogenase E1 component subunit alpha: bckdha (307160840).
- Links 2-Methyl-1-hydroxypropyl-ThPP + Enzyme N6-(lipoyl)lysine and Thiamin diphosphate + [Dihydrolipoyllysine-residue (2-methylpropanoyl)transferase] S-(2-methylpropanoyl)dihydrolipoyllysine. 2-Methyl-1-hydroxypropyl-ThPP + Enzyme N6-(lipoyl)lysine <=> [Dihydrolipoyllysine-residue (2-methylpropanoyl)transferase] S-(2-methylpropanoyl)dihydrolipoyllysine + Thiamin diphosphate (R07600, EC 1.2.4.4). Catalysed by 2-oxoisovalerate dehydrogenase E1 component subunit alpha: bckdha.
- Links Thiamin diphosphate + 4-Methyl-2-oxopentanoate and 3-Methyl-1-hydroxybutyl-ThPP. 4-Methyl-2-oxopentanoate + Thiamin diphosphate <=> 3-Methyl-1-hydroxybutyl-ThPP + CO2 (R07601, EC 1.2.4.4). Catalysed by 2-oxoisovalerate dehydrogenase E1 component subunit alpha: bckdha.
- Links 3-Methyl-1-hydroxybutyl-ThPP + Enzyme N6-(lipoyl)lysine and Thiamin diphosphate + [Dihydrolipoyllysine-residue (2-methylpropanoyl)transferase] S-(3-methylbutanoyl)dihydrolipoyllysine. 3-Methyl-1-hydroxybutyl-ThPP + Enzyme N6-(lipoyl)lysine <=> [Dihydrolipoyllysine-residue (2-methylpropanoyl)transferase] S-(3-methylbutanoyl)dihydrolipoyllysine + Thiamin diphosphate (R07602, EC 1.2.4.4). Catalysed by 2-oxoisovalerate dehydrogenase E1 component subunit alpha: bckdha.
- Links Thiamin diphosphate + (S)-3-Methyl-2-oxopentanoic acid and 2-Methyl-1-hydroxybutyl-ThPP. (S)-3-Methyl-2-oxopentanoic acid + Thiamin diphosphate <=> 2-Methyl-1-hydroxybutyl-ThPP + CO2 (R07603, EC 1.2.4.4). Catalysed by 2-oxoisovalerate dehydrogenase E1 component subunit alpha: bckdha.
- Links 2-Methyl-1-hydroxybutyl-ThPP + Enzyme N6-(lipoyl)lysine and Thiamin diphosphate + [Dihydrolipoyllysine-residue (2-methylpropanoyl)transferase] S-(2-methylbutanoyl)dihydrolipoyllysine. 2-Methyl-1-hydroxybutyl-ThPP + Enzyme N6-(lipoyl)lysine <=> [Dihydrolipoyllysine-residue (2-methylpropanoyl)transferase] S-(2-methylbutanoyl)dihydrolipoyllysine + Thiamin diphosphate (R07604, EC 1.2.4.4). Catalysed by 2-oxoisovalerate dehydrogenase E1 component subunit alpha: bckdha.
- [Dihydrolipoyllysine-residue succinyltransferase] S-glutaryldihydrolipoyllysine => Enzyme N6-(dihydrolipoyl)lysine + Glutaryl-CoA. Glutaryl-CoA + Enzyme N6-(dihydrolipoyl)lysine <=> CoA + [Dihydrolipoyllysine-residue succinyltransferase] S-glutaryldihydrolipoyllysine (R02571, EC 2.3.1.61). Catalysed by 2-oxoglutarate dehydrogenase E2 component (dihydrolipoamide succinyltransferase): dlst (307148024).
- [Dihydrolipoyllysine-residue succinyltransferase] S-succinyldihydrolipoyllysine => Succinyl-CoA + Enzyme N6-(dihydrolipoyl)lysine. Succinyl-CoA + Enzyme N6-(dihydrolipoyl)lysine <=> CoA + [Dihydrolipoyllysine-residue succinyltransferase] S-succinyldihydrolipoyllysine (R02570, EC 2.3.1.61). Catalysed by 2-oxoglutarate dehydrogenase E2 component (dihydrolipoamide succinyltransferase): dlst.

Name of this pathway: Lipoic acid metabolism - Squalius cephalus (European chub)
KEGG pathway scep00785
Class: Metabolism > Metabolism of cofactors and vitamins
